Alpha-ribazole biosynthesis in Neorhizobium galegae bv. orientalis str. HAMBI 540

Class: Nucleoside biosynthesis. Proteins placed by automatic annotation (unreviewed entries).

Sub-pathway: alpha-ribazole from 5,6-dimethylbenzimidazole
Step 1 of 2: nicotinate-nucleotide--dimethylbenzimidazole phosphoribosyltransferase (EC 2.4.2.21). Genes: cobT (RG540_CH16490, A0A068SPX3)
  5,6-dimethylbenzimidazole + nicotinate beta-D-ribonucleotide = alpha-ribazole 5'-phosphate + nicotinate + H(+) [RHEA:11196]
